# Cytoskeleton organisation > microfilament network > actin polymerisation > Arp2/3 actin polymerization initiation complex > component ArpC5

Organism: Arabidopsis thaliana
Source: MapMan bin assignment (MapMan store resource 532)

Genes assigned to this bin (2):
- AT5G65274 (ARP2/3 complex 16 kDa subunit (p16-Arc))
- CRK

Identifier: 20.2.2.1.7
Parent bin: Cytoskeleton organisation > microfilament network > actin polymerisation > Arp2/3 actin polymerization initiation complex
